Coenzyme A biosynthesis in Candidatus Pelagibacter giovannonii

Class: Cofactor biosynthesis. Proteins placed by automatic annotation (unreviewed entries).

Sub-pathway: CoA from (R)-pantothenate
Step 1 of 5: pantothenate kinase (EC 2.7.1.33). Genes: coaX (E5R92_01490, A0A6H1Q2W0)
  (R)-pantothenate + ATP = (R)-4'-phosphopantothenate + ADP + H(+) [RHEA:16373]
Step 3 of 5: phosphopantothenoylcysteine decarboxylase (EC 4.1.1.36); phosphopantothenate--cysteine ligase (CTP) (EC 6.3.2.5). Genes: coaBC (E5R92_04290, A0A6H1Q2E5)
  N-[(R)-4-phosphopantothenoyl]-L-cysteine + H(+) = (R)-4'-phosphopantetheine + CO2 [RHEA:16793]
  (R)-4'-phosphopantothenate + L-cysteine + CTP = N-[(R)-4-phosphopantothenoyl]-L-cysteine + CMP + diphosphate + H(+) [RHEA:19397]
Step 4 of 5: pantetheine-phosphate adenylyltransferase (EC 2.7.7.3). Genes: coaD (E5R92_01090, A0A6H1Q0N8)
  (R)-4'-phosphopantetheine + ATP + H(+) = 3'-dephospho-CoA + diphosphate [RHEA:19801]
Step 5 of 5: dephospho-CoA kinase (EC 2.7.1.24). Genes: coaE (E5R92_04600, A0A6H1Q4N2)
  3'-dephospho-CoA + ATP = ADP + CoA + H(+) [RHEA:18245]
